Organism: Oceanobacillus sojae. Proteins placed by automatic annotation (unreviewed entries).

Sub-pathway: AMP from IMP
Step 1 of 2: adenylosuccinate synthase (EC 6.3.4.4). Genes: purA (OSO01_43560, A0A511ZQC0)
  IMP + L-aspartate + GTP = N(6)-(1,2-dicarboxyethyl)-AMP + GDP + phosphate + 2 H(+) [RHEA:15753]
Step 2 of 2: adenylosuccinate lyase (EC 4.3.2.2). Genes: purB (OSO01_14890, A0A511ZH32)
  (2S)-2-[5-amino-1-(5-phospho-beta-D-ribosyl)imidazole-4-carboxamido]succinate = 5-amino-1-(5-phospho-beta-D-ribosyl)imidazole-4-carboxamide + fumarate [RHEA:23920]
  N(6)-(1,2-dicarboxyethyl)-AMP = fumarate + AMP [RHEA:16853]

Pathway: AMP biosynthesis via de novo pathway (purine metabolism) in Oceanobacillus sojae.
